Secondary metabolism > terpenoids > carotenoid biosynthesis > carotenes
Arabidopsis thaliana, MapMan bin assignment (PLAZA 5.0)

Identifier: 9.1.6.1
Parent bin: Secondary metabolism > terpenoids > carotenoid biosynthesis
Child terms with annotated genes: Secondary metabolism > terpenoids > carotenoid biosynthesis > carotenes > phytoene synthase (PSY) (1); Secondary metabolism > terpenoids > carotenoid biosynthesis > carotenes > phytoene desaturase (PDS) (1); Secondary metabolism > terpenoids > carotenoid biosynthesis > carotenes > zeta-carotene isomerase (Z-ISO) (1); Secondary metabolism > terpenoids > carotenoid biosynthesis > carotenes > zeta-carotene desaturase (ZDS) (1); Secondary metabolism > terpenoids > carotenoid biosynthesis > carotenes > lycopene epsilon cyclase (LCY-e) (1); Secondary metabolism > terpenoids > carotenoid biosynthesis > carotenes > lycopene beta cyclase (LCY-b) (1); Secondary metabolism > terpenoids > carotenoid biosynthesis > carotenes > carotenoid isomerase (CrtISO) (1)

Secondary metabolism > terpenoids > carotenoid biosynthesis > carotenes > phytoene synthase (PSY) (1):
- PSY (PHYTOENE SYNTHASE)

Secondary metabolism > terpenoids > carotenoid biosynthesis > carotenes > phytoene desaturase (PDS) (1):
PDS3

Secondary metabolism > terpenoids > carotenoid biosynthesis > carotenes > zeta-carotene isomerase (Z-ISO) (1):
- Z-ISO (15-cis-zeta-carotene isomerase)

Secondary metabolism > terpenoids > carotenoid biosynthesis > carotenes > zeta-carotene desaturase (ZDS) (1):
ZDS

Secondary metabolism > terpenoids > carotenoid biosynthesis > carotenes > lycopene epsilon cyclase (LCY-e) (1):
LUT2

Secondary metabolism > terpenoids > carotenoid biosynthesis > carotenes > lycopene beta cyclase (LCY-b) (1):
- LYC (lycopene cyclase)

Secondary metabolism > terpenoids > carotenoid biosynthesis > carotenes > carotenoid isomerase (CrtISO) (1):
- CRTISO (carotenoid isomerase)
